Organism: Zea mays
Source: MapMan bin assignment (PLAZA 5.0)

Genes assigned to this bin (1):
- LOC103626462 (serine/threonine-protein kinase ATR)

MapMan bin: DNA damage response > DNA damage sensing and signalling > DNA damage checkpoint activation > ATR-ATRIP DNA damage sensor complex > kinase component ATR
Identifier: 14.1.3.1.1
Parent bin: DNA damage response > DNA damage sensing and signalling > DNA damage checkpoint activation > ATR-ATRIP DNA damage sensor complex
